FAD biosynthesis in Pacificispira spongiicola

Class: Cofactor biosynthesis. Proteins placed by automatic annotation (unreviewed entries).

Sub-pathway: FAD from FMN
Step 1 of 1: FAD synthase (EC 2.7.7.2); riboflavin kinase (EC 2.7.1.26). Genes: HH303_07570 (A0A7Y0HFX2)
  FMN + ATP + H(+) = FAD + diphosphate [RHEA:17237]
  riboflavin + ATP = FMN + ADP + H(+) [RHEA:14357]
